# Amino acid metabolism > biosynthesis > glutamate family > histidine > phosphoribosyl-formimino-AICAR-phosphate isomerase

Organism: Dioscorea dumetorum
Source: MapMan bin assignment (PLAZA 5.0)

Genes assigned to this bin (2):
- DDU353G0002
- DDU613G0717

Identifier: 4.1.1.2.4
Parent bin: Amino acid metabolism > biosynthesis > glutamate family > histidine
